Pathway: Glycolysis / Gluconeogenesis - Penaeus vannamei (Pacific white shrimp)
KEGG pathway pvm00010
Organism: Penaeus vannamei (Pacific white shrimp) (Eukaryotes > Animals > other Arthropods > Crustaceans)
Derived from the reference map by orthology, which does not show that the pathway is active here.
Class: Metabolism > Carbohydrate metabolism

Glycolysis is the process of converting glucose into pyruvate and generating small amounts of ATP (energy) and NADH (reducing power). It is a central pathway that produces important precursor metabolites: six-carbon compounds of glucose-6P and fructose-6P and three-carbon compounds of glycerone-P, glyceraldehyde-3P, glycerate-3P, phosphoenolpyruvate, and pyruvate. Acetyl-CoA, another important precursor metabolite, is produced by oxidative decarboxylation of pyruvate. When the enzyme genes of this pathway are examined in completely sequenced genomes, the reaction steps of three-carbon compounds from glycerone-P to pyruvate form a conserved core module, which is found in almost all organisms and which sometimes contains operon structures in bacterial genomes. Gluconeogenesis is a synthesis pathway of glucose from noncarbohydrate precursors. It is essentially a reversal of glycolysis with minor variations of alternative paths.

[Glycolysis (Embden-Meyerhof pathway), glucose => pyruvate (module M00001, complete in this genome)]
1) alpha-D-Glucose => alpha-D-Glucose 6-phosphate. ATP + alpha-D-Glucose <=> ADP + alpha-D-Glucose 6-phosphate (R01786, EC 2.7.1.1). Catalysed by hexokinase: Hex-A (113805141). Alternatively: alpha-D-Glucose + ADP <=> alpha-D-Glucose 6-phosphate + AMP (R09085, EC 2.7.1.147). Catalysed by ADP-dependent glucokinase: 113804697.
2) alpha-D-Glucose 6-phosphate <=> D-Fructose 6-phosphate (R13199, EC 5.3.1.9). Catalysed by glucose-6-phosphate isomerase: Pgi (113819923).
3) D-Fructose 6-phosphate => D-Fructose 1,6-bisphosphate. ATP + D-Fructose 6-phosphate <=> ADP + D-Fructose 1,6-bisphosphate (R00756, EC 2.7.1.11). Catalysed by 6-phosphofructokinase 1: Pfk (113813802).
4) D-Fructose 1,6-bisphosphate <=> Glycerone phosphate + D-Glyceraldehyde 3-phosphate (R01068, EC 4.1.2.13). Catalysed by fructose-bisphosphate aldolase, class I: 113808336, 113808337.
5) Glycerone phosphate <=> D-Glyceraldehyde 3-phosphate. D-Glyceraldehyde 3-phosphate <=> Glycerone phosphate (R01015, EC 5.3.1.1). Catalysed by triosephosphate isomerase (TIM): 113800986, 113800987, 113800994, 113801002, 113801010, 113801017, 113802426, 113802550, 113802551, 113816889, 138861256.
6) D-Glyceraldehyde 3-phosphate <=> 3-Phospho-D-glyceroyl phosphate. D-Glyceraldehyde 3-phosphate + Orthophosphate + NAD+ <=> 3-Phospho-D-glyceroyl phosphate + NADH + H+ (R01061, EC 1.2.1.12). Catalysed by glyceraldehyde 3-phosphate dehydrogenase (phosphorylating): 113828374.
7) 3-Phospho-D-glyceroyl phosphate <=> 3-Phospho-D-glycerate. ATP + 3-Phospho-D-glycerate <=> ADP + 3-Phospho-D-glyceroyl phosphate (R01512, EC 2.7.2.3). Catalysed by phosphoglycerate kinase: Pgk (113825776).
8) 3-Phospho-D-glycerate <=> 2-Phospho-D-glycerate. 2-Phospho-D-glycerate <=> 3-Phospho-D-glycerate (R01518, EC 5.4.2.11). Catalysed by 2,3-bisphosphoglycerate-dependent phosphoglycerate mutase: 113818926.
9) 2-Phospho-D-glycerate <=> Phosphoenolpyruvate. 2-Phospho-D-glycerate <=> Phosphoenolpyruvate + H2O (R00658, EC 4.2.1.11). Catalysed by enolase 1/2/3: Eno (138865251).
10) Phosphoenolpyruvate => Pyruvate. ATP + Pyruvate <=> ADP + Phosphoenolpyruvate (R00200, EC 2.7.1.40). Catalysed by pyruvate kinase: 113828822.

[Gluconeogenesis, oxaloacetate => fructose-6P (module M00003, complete in this genome)]
1) Oxaloacetate => Phosphoenolpyruvate. GTP + Oxaloacetate <=> GDP + Phosphoenolpyruvate + CO2 (R00431, EC 4.1.1.32). Catalysed by phosphoenolpyruvate carboxykinase (GTP): 113819349, 113824256, 113826096. Alternatively: ITP + Oxaloacetate <=> IDP + Phosphoenolpyruvate + CO2 (R00726, EC 4.1.1.32). Catalysed by phosphoenolpyruvate carboxykinase (GTP): 113819349, 113824256, 113826096.
2) Phosphoenolpyruvate <=> 2-Phospho-D-glycerate. Reaction R00658 (Eno), as in step 9 of module M00001.
3) 2-Phospho-D-glycerate <=> 3-Phospho-D-glycerate. Reaction R01518 (113818926), as in step 8 of module M00001.
4) 3-Phospho-D-glycerate <=> 3-Phospho-D-glyceroyl phosphate. Reaction R01512 (Pgk), as in step 7 of module M00001.
5) 3-Phospho-D-glyceroyl phosphate <=> D-Glyceraldehyde 3-phosphate. Reaction R01061 (113828374), as in step 6 of module M00001.
6) D-Glyceraldehyde 3-phosphate <=> Glycerone phosphate. Reaction R01015 (113800986, 113800987, 113800994, 113801002, 113801010, 113801017, 113802426, 113802550, 113802551, 113816889, 138861256), as in step 5 of module M00001.
7) Glycerone phosphate + D-Glyceraldehyde 3-phosphate <=> D-Fructose 1,6-bisphosphate. Reaction R01068 (113808336, 113808337), as in step 4 of module M00001.
8) D-Fructose 1,6-bisphosphate => D-Fructose 6-phosphate. D-Fructose 1,6-bisphosphate + H2O <=> D-Fructose 6-phosphate + Orthophosphate (R00762, EC 3.1.3.11). Catalysed by fructose-1,6-bisphosphatase I: fbp (113827708).

[Pyruvate oxidation, pyruvate => acetyl-CoA (module M00307, complete in this genome)]
1) Pyruvate + Thiamin diphosphate => 2-(alpha-Hydroxyethyl)thiamine diphosphate. Pyruvate + Thiamin diphosphate <=> 2-(alpha-Hydroxyethyl)thiamine diphosphate + CO2 (R00014, EC 1.2.4.1). Catalysed by pyruvate dehydrogenase E1 component subunit alpha: 113806262; pyruvate dehydrogenase E1 component subunit beta: Pdhb (113817644).
2) 2-(alpha-Hydroxyethyl)thiamine diphosphate + Enzyme N6-(lipoyl)lysine <=> [Dihydrolipoyllysine-residue acetyltransferase] S-acetyldihydrolipoyllysine + Thiamin diphosphate (R03270, EC 1.2.4.1). Catalysed by pyruvate dehydrogenase E1 component subunit alpha: 113806262; pyruvate dehydrogenase E1 component subunit beta: Pdhb.
3) [Dihydrolipoyllysine-residue acetyltransferase] S-acetyldihydrolipoyllysine <=> Acetyl-CoA + Enzyme N6-(dihydrolipoyl)lysine. Acetyl-CoA + Enzyme N6-(dihydrolipoyl)lysine <=> CoA + [Dihydrolipoyllysine-residue acetyltransferase] S-acetyldihydrolipoyllysine (R02569, EC 2.3.1.12). Catalysed by pyruvate dehydrogenase E2 component (dihydrolipoyllysine-residue acetyltransferase): muc (113817380).
- Alternative to steps 1-3: Pyruvate => Acetyl-CoA. Pyruvate + CoA + NAD+ <=> Acetyl-CoA + CO2 + NADH + H+ (R00209, EC 1.2.1.104). Catalysed by pyruvate dehydrogenase E1 component subunit alpha: 113806262; pyruvate dehydrogenase E1 component subunit beta: Pdhb; dihydrolipoyl dehydrogenase: 113821421; pyruvate dehydrogenase E2 component (dihydrolipoyllysine-residue acetyltransferase): muc.
4) Enzyme N6-(dihydrolipoyl)lysine <=> Enzyme N6-(lipoyl)lysine. Enzyme N6-(dihydrolipoyl)lysine + NAD+ <=> Enzyme N6-(lipoyl)lysine + NADH + H+ (R07618, EC 1.8.1.4). Catalysed by dihydrolipoyl dehydrogenase: 113821421.

[Further reactions]
- alpha-D-Glucose <=> beta-D-Glucose (R01602, EC 5.1.3.3). Catalysed by aldose 1-epimerase: 113813679.
- beta-D-Glucose => beta-D-Glucose 6-phosphate. ATP + beta-D-Glucose <=> ADP + beta-D-Glucose 6-phosphate (R01600, EC 2.7.1.1). Catalysed by hexokinase: Hex-A.
- beta-D-Glucose <=> beta-D-Glucose 6-phosphate. beta-D-Glucose + ADP <=> beta-D-Glucose 6-phosphate + AMP (R09086, EC 2.7.1.147). Catalysed by ADP-dependent glucokinase: 113804697.
- alpha-D-Glucose 6-phosphate => alpha-D-Glucose. alpha-D-Glucose 6-phosphate + H2O <=> alpha-D-Glucose + Orthophosphate (R01788, EC 3.1.3.9). Catalysed by glucose-6-phosphatase: 113800716, 113827164.
- alpha-D-Glucose 6-phosphate <=> beta-D-Glucose 6-phosphate (R02739, EC 5.1.3.15, 5.3.1.9). Catalysed by glucose-6-phosphate 1-epimerase: 113827664; glucose-6-phosphate isomerase: Pgi.
- alpha-D-Glucose 6-phosphate <=> beta-D-Fructose 6-phosphate (R02740, EC 5.3.1.9). Catalysed by glucose-6-phosphate isomerase: Pgi.
- 2,3-Bisphospho-D-glycerate => 2-Phospho-D-glycerate. 2,3-Bisphospho-D-glycerate + H2O <=> 2-Phospho-D-glycerate + Orthophosphate (R09532, EC 3.1.3.80). Catalysed by multiple inositol-polyphosphate phosphatase / 2,3-bisphosphoglycerate 3-phosphatase: 113802440, 113806211, 113810022, 113810059, 113812806, 113829192.
- Acetate => Acetyl-CoA. ATP + Acetate + CoA <=> AMP + Diphosphate + Acetyl-CoA (R00235, EC 6.2.1.1). Catalysed by acetyl-CoA synthetase: 113805920, AcCoAS (113819304).
- Acetaldehyde <=> Acetate. Acetaldehyde + NAD+ + H2O <=> Acetate + NADH + H+ (R00710, EC 1.2.1.3). Catalysed by aldehyde dehydrogenase (NAD+): 113803075, Aldh (113813438), 113823713; aldehyde dehydrogenase family 9 member A1: 113817093; aldehyde dehydrogenase family 7 member A1: Aldh7A1 (113805908).
- Acetaldehyde <=> Acetate. Acetaldehyde + NADP+ + H2O <=> Acetate + NADPH + H+ (R00711, EC 1.2.1.5). Catalysed by aldehyde dehydrogenase (NAD(P)+): Aldh-III (113807648), 113825730.
- (S)-Lactate <=> Pyruvate. (S)-Lactate + NAD+ <=> Pyruvate + NADH + H+ (R00703, EC 1.1.1.27). Catalysed by L-lactate dehydrogenase: Ldh (113809991).
- Ethanol <=> Acetaldehyde. Ethanol + NADP+ <=> Acetaldehyde + NADPH + H+ (R00746, EC 1.1.1.2). Catalysed by alcohol dehydrogenase (NADP+): 113804702, 113804731, 113816554, 113821670, 113827177.
- Ethanol <=> Acetaldehyde. Ethanol + NAD+ <=> Acetaldehyde + NADH + H+ (R00754, EC 1.1.1.1). Catalysed by S-(hydroxymethyl)glutathione dehydrogenase / alcohol dehydrogenase: 113800170, 113800171.
- D-Glucose 1-phosphate <=> alpha-D-Glucose 6-phosphate (R00959, EC 5.4.2.2). Catalysed by phosphoglucomutase: Pgm1 (113809017); phosphoglucomutase / phosphopentomutase: 113805339, 113813040.

[Compounds on the reference map, across all species]
Pyruvate; Acetyl-CoA; D-Glucose; Acetate; Oxaloacetate; Thiamin diphosphate; Phosphoenolpyruvate; Acetaldehyde; D-Fructose 6-phosphate; D-Glucose 1-phosphate; Glycerone phosphate; D-Glyceraldehyde 3-phosphate; (S)-Lactate; 3-Phospho-D-glycerate; beta-D-Glucose; 3-Phospho-D-glyceroyl phosphate; alpha-D-Glucose; D-Fructose 1,6-bisphosphate; Ethanol; 2-Phospho-D-glycerate; alpha-D-Glucose 6-phosphate; 2,3-Bisphospho-D-glycerate; beta-D-Glucose 6-phosphate; Salicin; 2-(alpha-Hydroxyethyl)thiamine diphosphate; Arbutin; Arbutin 6-phosphate; Salicin 6-phosphate; Enzyme N6-(lipoyl)lysine; Enzyme N6-(dihydrolipoyl)lysine; [Dihydrolipoyllysine-residue acetyltransferase] S-acetyldihydrolipoyllysine

[Modules complete in this genome]
- Glycolysis, core module involving three-carbon compounds (M00002)
- Gluconeogenesis, oxaloacetate => fructose-6P (M00003)
- Glycolysis (Embden-Meyerhof pathway), glucose => pyruvate (M00001)
- Pyruvate oxidation, pyruvate => acetyl-CoA (M00307)

[Related pathways]
- Citrate cycle (TCA cycle); Pentose phosphate pathway; Starch and sucrose metabolism; Pyruvate metabolism; Propanoate metabolism
